Organism: Anncaliia algerae PRA339. Proteins placed by automatic annotation (unreviewed entries).

Member: very-long-chain (3R)-3-hydroxyacyl-CoA dehydratase (EC 4.2.1.134). Genes: H312_00358 (A0A059F551)
  a very-long-chain (3R)-3-hydroxyacyl-CoA = a very-long-chain (2E)-enoyl-CoA + H2O [RHEA:45812]

Pathway: fatty acid biosynthesis (lipid metabolism) in Anncaliia algerae PRA339.
